Organism: Spirodela polyrhiza
Source: MapMan bin assignment (MapMan store resource 545)

Genes assigned to this bin (1):
- spipo1g0043500

MapMan bin: RNA biosynthesis > DNA-dependent RNA polymerase complexes > RNA polymerase I/II/III/IV/V shared components > subunit NRP-ABCDE12
Identifier: 15.1.6.4
Parent bin: RNA biosynthesis > DNA-dependent RNA polymerase complexes > RNA polymerase I/II/III/IV/V shared components
